One subsystem of AGORA2 Lactobacillus buchneri CD034, a genome-scale metabolic model of Lactobacillus buchneri CD034, version 2.01: 463 reactions and 139 genes (part 2 of 3).
Reactions are grouped by the subsystem they have in other AGORA2 strains.

- ATP [cytoplasm] + crotonobetaine [extracellular] + Water [cytoplasm] -> ADP [cytoplasm] + crotonobetaine [cytoplasm] + proton [cytoplasm] + hydrogenphosphate [cytoplasm]. Crotono-betaine ABC transport, encoded by LBUCD034_RS08520 and unknown gene and LBUCD034_RS08525. MetaNetX MNXR1315.
- cerivastatin-M1-glucuronide [extracellular] -> cerivastatin-M1-glucuronide [cytoplasm]. transport of D-Glucuronate cerivastatin-M1-glucuronide, encoded by 1071400.3.1850_58.peg.
- cerivastatin-M23-glucuronide [extracellular] -> cerivastatin-M23-glucuronide [cytoplasm]. transport of D-Glucuronate cerivastatin-M23-glucuronide, encoded by 1071400.3.1850_58.peg.
- Deaminated Amiodarone Glucuronide (M14) [extracellular] -> Deaminated Amiodarone Glucuronide (M14) [cytoplasm]. transport of D-Glucuronate Deaminated Amiodarone Glucuronide (M14), encoded by 1071400.3.1850_58.peg.
- Deaminated Amiodarone (M5) [cytoplasm] -> Deaminated Amiodarone (M5) [extracellular]. beta-glucuronidase reaction product export Deaminated Amiodarone (M5), no gene assigned.
- Diacetyl [cytoplasm] + proton [extracellular] -> Diacetyl [extracellular] + proton [cytoplasm]. diacetyl transport out via proton antiport, no gene assigned.
- D-alanine [extracellular] + proton [extracellular] <-> D-alanine [cytoplasm] + proton [cytoplasm]. D-Alanine Transport via Proton Symport, encoded by LBUCD034_RS02050 or LBUCD034_RS06860 or LBUCD034_RS00755 or LBUCD034_RS05300 or LBUCD034_RS00065 or (unknown gene and (LBUCD034_RS06860 or LBUCD034_RS02050 or LBUCD034_RS00065 or LBUCD034_RS05300 or LBUCD034_RS00755)). MetaNetX MNXR97135.
- deoxycholic acid [cytoplasm] + proton [cytoplasm] <-> deoxycholic acid [extracellular] + proton [extracellular]. Deoxycholate exporter, no gene assigned.
- Diclofenac Acyl Glucuronide [extracellular] -> Diclofenac Acyl Glucuronide [cytoplasm]. transport of D-Glucuronate Diclofenac Acyl Glucuronide, encoded by 1071400.3.1850_58.peg.
- Diclofenac [cytoplasm] -> Diclofenac [extracellular]. beta-glucuronidase reaction product export Diclofenac, no gene assigned.
- Di-N-Desethylamiodarone Glucuronide Conjugate (DDEA_Glc) [extracellular] -> Di-N-Desethylamiodarone Glucuronide Conjugate (DDEA_Glc) [cytoplasm]. transport of D-Glucuronate Di-N-Desethylamiodarone Glucuronide Conjugate (DDEA_Glc), encoded by 1071400.3.1850_58.peg.
- Di-N-Desethylamiodarone (DDEA) [cytoplasm] -> Di-N-Desethylamiodarone (DDEA) [extracellular]. beta-glucuronidase reaction product export Di-N-Desethylamiodarone (DDEA), no gene assigned.
- Desmethylastemozole Glucuronide [extracellular] -> Desmethylastemozole Glucuronide [cytoplasm]. transport of D-Glucuronate Desmethylastemozole Glucuronide, encoded by 1071400.3.1850_58.peg.
- Desmethylastemizole [cytoplasm] -> Desmethylastemizole [extracellular]. beta-glucuronidase reaction product export Desmethylastemizole, no gene assigned.
- ATP [cytoplasm] + Dextrin [extracellular] + Water [cytoplasm] -> ADP [cytoplasm] + Dextrin [cytoplasm] + proton [cytoplasm] + hydrogenphosphate [cytoplasm]. Dextrin uptake via ABC transporter, no gene assigned.
- Digoxin 16-Glucuronide [extracellular] -> Digoxin 16-Glucuronide [cytoplasm]. transport of D-Glucuronate Digoxin 16-Glucuronide, encoded by 1071400.3.1850_58.peg.
- Digoxin [cytoplasm] -> Digoxin [extracellular]. beta-glucuronidase reaction product export Digoxin, no gene assigned.
- Deleobuvir Glucuronide [extracellular] -> Deleobuvir Glucuronide [cytoplasm]. transport of D-Glucuronate Deleobuvir Glucuronide, encoded by 1071400.3.1850_58.peg.
- Deleobuvir [cytoplasm] -> Deleobuvir [extracellular]. beta-glucuronidase reaction product export Deleobuvir, no gene assigned.
- 5-O-Desmethyl Donepezil [cytoplasm] -> 5-O-Desmethyl Donepezil [extracellular]. beta-glucuronidase reaction product export 5-O-Desmethyl Donepezil, no gene assigned.
- 6-O-Desmethyldonepezil [cytoplasm] -> 6-O-Desmethyldonepezil [extracellular]. beta-glucuronidase reaction product export 6-O-Desmethyldonepezil, no gene assigned.
- Donepezil Metabolite M11 [extracellular] -> Donepezil Metabolite M11 [cytoplasm]. transport of D-Glucuronate Donepezil Metabolite M11, encoded by 1071400.3.1850_58.peg.
- Donepezil Metabolite M12 [extracellular] -> Donepezil Metabolite M12 [cytoplasm]. transport of D-Glucuronate Donepezil Metabolite M12, encoded by 1071400.3.1850_58.peg.
- Donepezil Metabolite M13 [extracellular] -> Donepezil Metabolite M13 [cytoplasm]. transport of D-Glucuronate Donepezil Metabolite M13, encoded by 1071400.3.1850_58.peg.
- Donepezil Metabolite M14 [extracellular] -> Donepezil Metabolite M14 [cytoplasm]. transport of D-Glucuronate Donepezil Metabolite M14, encoded by 1071400.3.1850_58.peg.
- Donepezil Metabolite M9 [cytoplasm] -> Donepezil Metabolite M9 [extracellular]. beta-glucuronidase reaction product export Donepezil Metabolite M9, no gene assigned.
- Etravarine Dihydroxylated Glucuronide [extracellular] -> Etravarine Dihydroxylated Glucuronide [cytoplasm]. transport of D-Glucuronate Etravarine Dihydroxylated Glucuronide, encoded by 1071400.3.1850_58.peg.
- Etravarine Dihydroxylated (M4, M5, M6) [cytoplasm] -> Etravarine Dihydroxylated (M4, M5, M6) [extracellular]. beta-glucuronidase reaction product export Etravarine Dihydroxylated (M4  M5  M6), no gene assigned.
- Dihydroxyvoriconazole Glucuronide [extracellular] -> Dihydroxyvoriconazole Glucuronide [cytoplasm]. transport of D-Glucuronate Dihydroxyvoriconazole Glucuronide, encoded by 1071400.3.1850_58.peg.
- Dihydroxyvoriconazole [cytoplasm] -> Dihydroxyvoriconazole [extracellular]. beta-glucuronidase reaction product export Dihydroxyvoriconazole, no gene assigned.
- proton [extracellular] + D-serine [extracellular] <-> proton [cytoplasm] + D-serine [cytoplasm]. d_Serine transport via proton symport, encoded by LBUCD034_RS05300 or LBUCD034_RS00065 or LBUCD034_RS00755 or LBUCD034_RS02050 or LBUCD034_RS06860. MetaNetX MNXR1803.
- Dextrorphan O-Glucuronide [extracellular] -> Dextrorphan O-Glucuronide [cytoplasm]. transport of D-Glucuronate Dextrorphan O-Glucuronide, encoded by 1071400.3.1850_58.peg.
- Dextrorphan [cytoplasm] -> Dextrorphan [extracellular]. beta-glucuronidase reaction product export Dextrorphan, no gene assigned.
- proton [extracellular] + D-lactate [extracellular] <-> proton [cytoplasm] + D-lactate [cytoplasm]. D-Lactate Transport via Proton Symport, no gene assigned. MetaNetX MNXR97838.
- Efavirenz Glucuronide [extracellular] -> Efavirenz Glucuronide [cytoplasm]. transport of D-Glucuronate Efavirenz Glucuronide, encoded by 1071400.3.1850_58.peg.
- Efavirenz [cytoplasm] -> Efavirenz [extracellular]. beta-glucuronidase reaction product export Efavirenz, no gene assigned.
- Eltrombopag Glucuronide (M2) [extracellular] -> Eltrombopag Glucuronide (M2) [cytoplasm]. transport of D-Glucuronate Eltrombopag Glucuronide (M2), encoded by 1071400.3.1850_58.peg.
- Eltrombopag M3 (Glucuronide Conjugate) [extracellular] -> Eltrombopag M3 (Glucuronide Conjugate) [cytoplasm]. transport of D-Glucuronate Eltrombopag M3 (Glucuronide Conjugate), encoded by 1071400.3.1850_58.peg.
- Eltrombopag M4 (Glucuronide Conjugate) [extracellular] -> Eltrombopag M4 (Glucuronide Conjugate) [cytoplasm]. transport of D-Glucuronate Eltrombopag M4 (Glucuronide Conjugate), encoded by 1071400.3.1850_58.peg.
- Eltrombopag [cytoplasm] -> Eltrombopag [extracellular]. beta-glucuronidase reaction product export Eltrombopag, no gene assigned.
- Estradiol c [cytoplasm] -> Estradiol c [extracellular]. beta-glucuronidase reaction product export estradiol, no gene assigned.
- 17beta-estradiol 3-glucosiduronic acid [extracellular] -> 17beta-estradiol 3-glucosiduronic acid [cytoplasm]. Transport of estradiol-17-glucuronide, encoded by 1071400.3.1850_58.peg.
- Estriol c [cytoplasm] -> Estriol c [extracellular]. beta-glucuronidase reaction product export estriol, no gene assigned.
- Estrone cytosol [cytoplasm] -> Estrone cytosol [extracellular]. beta-glucuronidase reaction product export estrone, no gene assigned.
- estrone 3-glucosiduronic acid [extracellular] -> estrone 3-glucosiduronic acid [cytoplasm]. Transport of Estrone-3-glucuronide, encoded by 1071400.3.1850_58.peg.
- Ethanol [extracellular] + proton [extracellular] <-> Ethanol [cytoplasm] + proton [cytoplasm]. ethanol reversible transport via proton symport, no gene assigned.
- Ezetimibe Glucuronide [extracellular] -> Ezetimibe Glucuronide [cytoplasm]. transport of D-Glucuronate Ezetimibe Glucuronide, encoded by 1071400.3.1850_58.peg.
- Ezetimibe [cytoplasm] -> Ezetimibe [extracellular]. beta-glucuronidase reaction product export Ezetimibe, no gene assigned.
- 5-Fluorocytosine [extracellular] <-> 5-Fluorocytosine [cytoplasm]. 5-fluorocytosine transport via Faciliated Diffusion, no gene assigned.
- ATP [cytoplasm] + Fe3+ [extracellular] + Water [cytoplasm] -> ADP [cytoplasm] + Fe3+ [cytoplasm] + proton [cytoplasm] + hydrogenphosphate [cytoplasm]. iron (III) transport via ABC system (EC 3.6.3.30), no gene assigned. MetaNetX MNXR2227.
- ATP [cytoplasm] + Folate [cytoplasm] + Water [cytoplasm] -> ADP [cytoplasm] + Folate [extracellular] + proton [cytoplasm] + hydrogenphosphate [cytoplasm]. Folate Transport by ABCa11, encoded by 1071400.3.1181_25.peg or 1071400.3.1699_26.peg or 1071400.3.1700_27.peg or 1071400.3.1701_27.peg.
- D-Fructose [extracellular] + Phosphoenolpyruvate [cytoplasm] -> D-Fructose 1-phosphate [cytoplasm] + Pyruvate [cytoplasm]. D-fructose transport via PEP:Pyr PTS, encoded by LBUCD034_RS08265 and unknown genes. MetaNetX MNXR82881.
- fluvstatin-glucuronide [extracellular] -> fluvstatin-glucuronide [cytoplasm]. transport of D-Glucuronate fluvstatin-glucuronide, encoded by 1071400.3.1850_58.peg.
- des-isopropyl-dihydro-fluvastatin-tetranor-glucuronide [extracellular] -> des-isopropyl-dihydro-fluvastatin-tetranor-glucuronide [cytoplasm]. transport of D-Glucuronate des-isopropyl-dihydro-fluvastatin-tetranor-glucuronide, encoded by 1071400.3.1850_58.peg.
- des-isopropyl-dihydro-fluvastatin-tetranor [cytoplasm] -> des-isopropyl-dihydro-fluvastatin-tetranor [extracellular]. beta-glucuronidase reaction product export des-isopropyl-dihydro-fluvastatin-tetranor, no gene assigned.
- fluvastatin [cytoplasm] -> fluvastatin [extracellular]. beta-glucuronidase reaction product export fluvastatin, no gene assigned.
- galactitol [extracellular] + Phosphoenolpyruvate [cytoplasm] -> Galactitol 1-phosphate [cytoplasm] + Pyruvate [cytoplasm]. Galactitol transport via PEP:Pyr PTS, encoded by LBUCD034_RS08265 and unknown genes. MetaNetX MNXR2532.
- D-Galactose [extracellular] <-> D-Galactose [cytoplasm]. Galactose Transport (Uniport), no gene assigned. MetaNetX MNXR100025.
- D-Galactose [extracellular] + 2 proton [extracellular] -> D-Galactose [cytoplasm] + 2 proton [cytoplasm]. D-Galactose Transport via Proton Symport, encoded by LBUCD034_RS00945.
- D-Glucosamine [extracellular] + Phosphoenolpyruvate [cytoplasm] -> D-Glucosamine 6-phosphate [cytoplasm] + Pyruvate [cytoplasm]. D-glucosamine transport via PEP:Pyr PTS, encoded by unknown gene and LBUCD034_RS08265. MetaNetX MNXR2545.
- ATP [cytoplasm] + gamma-butyrobetaine [extracellular] + Water [cytoplasm] -> ADP [cytoplasm] + gamma-butyrobetaine [cytoplasm] + proton [cytoplasm] + hydrogenphosphate [cytoplasm]. gbbtn[c] ABC transport, encoded by unknown gene and LBUCD034_RS08525 and LBUCD034_RS08520. MetaNetX MNXR93926.
- glucuronide-conjugate of 3-methoxy-acetaminophen [extracellular] -> glucuronide-conjugate of 3-methoxy-acetaminophen [cytoplasm]. transport of D-Glucuronate glucuronide-conjugate of 3-methoxy-acetaminophen, encoded by 1071400.3.1850_58.peg.
- D-gluconate [extracellular] + proton [extracellular] <-> D-gluconate [cytoplasm] + proton [cytoplasm]. D-gluconate transport via proton symport, reversible, encoded by LBUCD034_RS08410. MetaNetX MNXR2667.
- D-glucuronate [extracellular] + proton [extracellular] <-> D-glucuronate [cytoplasm] + proton [cytoplasm]. glucuronate transport in via proton symport, no gene assigned. MetaNetX MNXR2684.
- D-glucose [extracellular] + Phosphoenolpyruvate [cytoplasm] -> D-Glucose 6-phosphate [cytoplasm] + Pyruvate [cytoplasm]. D-glucose transport via PEP:Pyr PTS, encoded by unknown gene and LBUCD034_RS08265 and unknown genes. MetaNetX MNXR93928.
- Galantamine Glucuronide [extracellular] -> Galantamine Glucuronide [cytoplasm]. transport of D-Glucuronate Galantamine Glucuronide, encoded by 1071400.3.1850_58.peg.
- Galantamine [cytoplasm] -> Galantamine [extracellular]. beta-glucuronidase reaction product export Galantamine, no gene assigned.
- L-glutamate [extracellular] + proton [extracellular] <-> L-glutamate [cytoplasm] + proton [cytoplasm]. L-glutamate transport via proton symport, reversible, encoded by LBUCD034_RS11045. MetaNetX MNXR31615.
- ATP [cytoplasm] + Glycyl-L-asparagine [extracellular] + Water [cytoplasm] -> ADP [cytoplasm] + Glycyl-L-asparagine [cytoplasm] + proton [cytoplasm] + hydrogenphosphate [cytoplasm]. Glycyl-L-asparagine transport via ABC system, encoded by LBUCD034_RS09255 or LBUCD034_RS11290 or LBUCD034_RS09265 or LBUCD034_RS11280 or LBUCD034_RS09260 or LBUCD034_RS11295 or LBUCD034_RS01195 or LBUCD034_RS09460 or LBUCD034_RS11275 or LBUCD034_RS09280 or LBUCD034_RS01510 or LBUCD034_RS06720 or LBUCD034_RS12305 or LBUCD034_RS00185 or LBUCD034_RS01325 or LBUCD034_RS00825 or LBUCD034_RS00865 or LBUCD034_RS12310 or LBUCD034_RS00705 or LBUCD034_RS06315 or LBUCD034_RS09275 or LBUCD034_RS00240. MetaNetX MNXR66738.
- ATP [cytoplasm] + Glycyl-L-aspartate [extracellular] + Water [cytoplasm] -> ADP [cytoplasm] + Glycyl-L-aspartate [cytoplasm] + proton [cytoplasm] + hydrogenphosphate [cytoplasm]. Glycyl-L-aspartate transport via ABC system, encoded by LBUCD034_RS11290 or LBUCD034_RS09255 or LBUCD034_RS11280 or LBUCD034_RS09265 or LBUCD034_RS09260 or LBUCD034_RS11295 or LBUCD034_RS01195 or LBUCD034_RS09460 or LBUCD034_RS09280 or LBUCD034_RS11275 or LBUCD034_RS06720 or LBUCD034_RS01510 or LBUCD034_RS00865 or LBUCD034_RS01325 or LBUCD034_RS00825 or LBUCD034_RS00185 or LBUCD034_RS12305 or LBUCD034_RS12310 or LBUCD034_RS00240 or LBUCD034_RS09275 or LBUCD034_RS06315 or LBUCD034_RS00705. MetaNetX MNXR66732.
- ATP [cytoplasm] + glycine betaine [extracellular] + Water [cytoplasm] -> ADP [cytoplasm] + glycine betaine [cytoplasm] + proton [cytoplasm] + hydrogenphosphate [cytoplasm]. Glycine betaine transport via ABC system, encoded by (LBUCD034_RS08520 and unknown gene and LBUCD034_RS08525) or LBUCD034_RS10150 or LBUCD034_RS10145 or LBUCD034_RS08525. MetaNetX MNXR2744.
- ATP [cytoplasm] + Glycerol 3-phosphate [extracellular] + Water [cytoplasm] -> ADP [cytoplasm] + Glycerol 3-phosphate [cytoplasm] + proton [cytoplasm] + hydrogenphosphate [cytoplasm]. sn-Glycerol 3-phosphate transport via ABC system (EC 3.6.3.20), encoded by LBUCD034_RS00800 or LBUCD034_RS00815 or LBUCD034_RS00810 or LBUCD034_RS00805. MetaNetX MNXR2750.
- ATP [cytoplasm] + Gly-Cys [extracellular] + Water [cytoplasm] -> ADP [cytoplasm] + Gly-Cys [cytoplasm] + proton [cytoplasm] + hydrogenphosphate [cytoplasm]. Gly-Cys ABC transporter, encoded by LBUCD034_RS09255 or LBUCD034_RS11290 or LBUCD034_RS11280 or LBUCD034_RS09265 or LBUCD034_RS11295 or LBUCD034_RS09260 or LBUCD034_RS12305 or LBUCD034_RS00185 or LBUCD034_RS01325 or LBUCD034_RS00865 or LBUCD034_RS00825 or LBUCD034_RS00705 or LBUCD034_RS06315 or LBUCD034_RS00240 or LBUCD034_RS09275 or LBUCD034_RS12310 or LBUCD034_RS01195 or LBUCD034_RS01510 or LBUCD034_RS06720 or LBUCD034_RS09460 or LBUCD034_RS11275 or LBUCD034_RS09280. MetaNetX MNXR29608.
- Glycerol [cytoplasm] <-> Glycerol [extracellular]. Glycerol Transport via Channel, encoded by LBUCD034_RS03250. MetaNetX MNXR100343.
- ATP [cytoplasm] + Glycyl-L-glutamine [extracellular] + Water [cytoplasm] -> ADP [cytoplasm] + Glycyl-L-glutamine [cytoplasm] + proton [cytoplasm] + hydrogenphosphate [cytoplasm]. Glycyl-L-glutamine transport via ABC system, encoded by LBUCD034_RS11290 or LBUCD034_RS09255 or LBUCD034_RS11280 or LBUCD034_RS09265 or LBUCD034_RS09260 or LBUCD034_RS11295 or LBUCD034_RS00185 or LBUCD034_RS12305 or LBUCD034_RS00865 or LBUCD034_RS01325 or LBUCD034_RS00825 or LBUCD034_RS06315 or LBUCD034_RS00705 or LBUCD034_RS09275 or LBUCD034_RS00240 or LBUCD034_RS12310 or LBUCD034_RS01195 or LBUCD034_RS06720 or LBUCD034_RS01510 or LBUCD034_RS09460 or LBUCD034_RS09280 or LBUCD034_RS11275. MetaNetX MNXR66739.
- ATP [cytoplasm] + Glycyl-L-glutamate [extracellular] + Water [cytoplasm] -> ADP [cytoplasm] + Glycyl-L-glutamate [cytoplasm] + proton [cytoplasm] + hydrogenphosphate [cytoplasm]. Glycyl-L-glutamate transport via ABC system, encoded by LBUCD034_RS11290 or LBUCD034_RS09255 or LBUCD034_RS11280 or LBUCD034_RS09265 or LBUCD034_RS11295 or LBUCD034_RS09260 or LBUCD034_RS01510 or LBUCD034_RS06720 or LBUCD034_RS11275 or LBUCD034_RS09280 or LBUCD034_RS09460 or LBUCD034_RS01195 or LBUCD034_RS00705 or LBUCD034_RS06315 or LBUCD034_RS09275 or LBUCD034_RS00240 or LBUCD034_RS12310 or LBUCD034_RS12305 or LBUCD034_RS00185 or LBUCD034_RS01325 or LBUCD034_RS00865 or LBUCD034_RS00825. MetaNetX MNXR66729.
- Glycylleucine [extracellular] + proton [extracellular] -> Glycylleucine [cytoplasm] + proton [cytoplasm]. Transport of Glycylleucine by the Apical Pept1 Amino Acid Transporters, encoded by LBUCD034_RS11290 or LBUCD034_RS09255 or LBUCD034_RS09265 or LBUCD034_RS11280 or LBUCD034_RS09260 or LBUCD034_RS11295 or LBUCD034_RS00240 or LBUCD034_RS09275 or LBUCD034_RS00705 or LBUCD034_RS06315 or LBUCD034_RS12310 or LBUCD034_RS00825 or LBUCD034_RS01325 or LBUCD034_RS00865 or LBUCD034_RS12305 or LBUCD034_RS00185 or LBUCD034_RS01510 or LBUCD034_RS06720 or LBUCD034_RS11275 or LBUCD034_RS09460 or LBUCD034_RS09280 or LBUCD034_RS01195. MetaNetX MNXR100350.
- ATP [cytoplasm] + Glycyl-L-methionine [extracellular] + Water [cytoplasm] -> ADP [cytoplasm] + Glycyl-L-methionine [cytoplasm] + proton [cytoplasm] + hydrogenphosphate [cytoplasm]. Glycyl-L-methionine transport via ABC system, encoded by LBUCD034_RS09255 or LBUCD034_RS11290 or LBUCD034_RS09265 or LBUCD034_RS11280 or LBUCD034_RS09260 or LBUCD034_RS11295 or LBUCD034_RS11275 or LBUCD034_RS09460 or LBUCD034_RS09280 or LBUCD034_RS06720 or LBUCD034_RS01510 or LBUCD034_RS01195 or LBUCD034_RS12310 or LBUCD034_RS09275 or LBUCD034_RS00240 or LBUCD034_RS06315 or LBUCD034_RS00705 or LBUCD034_RS00825 or LBUCD034_RS01325 or LBUCD034_RS00865 or LBUCD034_RS00185 or LBUCD034_RS12305. MetaNetX MNXR66730.
- ATP [cytoplasm] + Glycylphenylalanine [extracellular] + Water [cytoplasm] -> ADP [cytoplasm] + Glycylphenylalanine [cytoplasm] + proton [cytoplasm] + hydrogenphosphate [cytoplasm]. Glycyl-L-phenylalanine transport via ABC system, encoded by LBUCD034_RS11290 or LBUCD034_RS09255 or LBUCD034_RS09265 or LBUCD034_RS11280 or LBUCD034_RS09260 or LBUCD034_RS11295 or LBUCD034_RS01510 or LBUCD034_RS06720 or LBUCD034_RS11275 or LBUCD034_RS09460 or LBUCD034_RS09280 or LBUCD034_RS01195 or LBUCD034_RS00240 or LBUCD034_RS09275 or LBUCD034_RS00705 or LBUCD034_RS06315 or LBUCD034_RS12310 or LBUCD034_RS01325 or LBUCD034_RS00865 or LBUCD034_RS00825 or LBUCD034_RS12305 or LBUCD034_RS00185. MetaNetX MNXR29610.
- ATP [cytoplasm] + Glycylproline [extracellular] + Water [cytoplasm] -> ADP [cytoplasm] + Glycylproline [cytoplasm] + proton [cytoplasm] + hydrogenphosphate [cytoplasm]. Glycyl-L-proline transport via ABC system, encoded by LBUCD034_RS09255 or LBUCD034_RS11290 or LBUCD034_RS09265 or LBUCD034_RS11280 or LBUCD034_RS11295 or LBUCD034_RS09260 or LBUCD034_RS09275 or LBUCD034_RS00240 or LBUCD034_RS00705 or LBUCD034_RS06315 or LBUCD034_RS12310 or LBUCD034_RS01325 or LBUCD034_RS00825 or LBUCD034_RS00865 or LBUCD034_RS12305 or LBUCD034_RS00185 or LBUCD034_RS01510 or LBUCD034_RS06720 or LBUCD034_RS11275 or LBUCD034_RS09280 or LBUCD034_RS09460 or LBUCD034_RS01195. MetaNetX MNXR27780.
- ATP [cytoplasm] + Glycyl-L-tyrosine [extracellular] + Water [cytoplasm] -> ADP [cytoplasm] + Glycyl-L-tyrosine [cytoplasm] + proton [cytoplasm] + hydrogenphosphate [cytoplasm]. Glycyl-L-tyrosine transport via ABC system, encoded by LBUCD034_RS11290 or LBUCD034_RS09255 or LBUCD034_RS11280 or LBUCD034_RS09265 or LBUCD034_RS09260 or LBUCD034_RS11295 or LBUCD034_RS01325 or LBUCD034_RS00825 or LBUCD034_RS00865 or LBUCD034_RS00185 or LBUCD034_RS12305 or LBUCD034_RS12310 or LBUCD034_RS09275 or LBUCD034_RS00240 or LBUCD034_RS06315 or LBUCD034_RS00705 or LBUCD034_RS01195 or LBUCD034_RS09460 or LBUCD034_RS09280 or LBUCD034_RS11275 or LBUCD034_RS06720 or LBUCD034_RS01510. MetaNetX MNXR29611.
- Glycine [extracellular] + proton [extracellular] <-> Glycine [cytoplasm] + proton [cytoplasm]. Glycine Reversible Transport via Proton Symport, encoded by 1071400.3.1043_7.peg or 1071400.3.13_7.peg or 1071400.3.1356_7.peg or 1071400.3.155_7.peg or 1071400.3.425_7.peg. MetaNetX MNXR100368.
- Gemfibrozil 1-O-Beta-Glucuronide [extracellular] -> Gemfibrozil 1-O-Beta-Glucuronide [cytoplasm]. transport of D-Glucuronate Gemfibrozil 1-O-Beta-Glucuronide, encoded by 1071400.3.1850_58.peg.
- M3 Glucuronide [extracellular] -> M3 Glucuronide [cytoplasm]. transport of D-Glucuronate M3 Glucuronide, encoded by 1071400.3.1850_58.peg.
- Gemfibrozil M3 (Benzoic Acid Metabolite) [cytoplasm] -> Gemfibrozil M3 (Benzoic Acid Metabolite) [extracellular]. beta-glucuronidase reaction product export Gemfibrozil M3 (Benzoic Acid Metabolite), no gene assigned.
- M2 Glucuronide [extracellular] -> M2 Glucuronide [cytoplasm]. transport of D-Glucuronate M2 Glucuronide, encoded by 1071400.3.1850_58.peg.
- Gemfibrozil M2 (Benzyl Alcohol Metabolite) [cytoplasm] -> Gemfibrozil M2 (Benzyl Alcohol Metabolite) [extracellular]. beta-glucuronidase reaction product export Gemfibrozil M2 (Benzyl Alcohol Metabolite), no gene assigned.
- M1 Glucuronide [extracellular] -> M1 Glucuronide [cytoplasm]. transport of D-Glucuronate M1 Glucuronide, encoded by 1071400.3.1850_58.peg.
- Gemfibrozil M1 (4-Ring Hydroxylated Metabolite) [cytoplasm] -> Gemfibrozil M1 (4-Ring Hydroxylated Metabolite) [extracellular]. beta-glucuronidase reaction product export Gemfibrozil M1 (4-Ring Hydroxylated Metabolite), no gene assigned.
- Gemfibrozil [cytoplasm] -> Gemfibrozil [extracellular]. beta-glucuronidase reaction product export Gemfibrozil, no gene assigned.
- glucuronide-thiomethyl-acetaminophen conjugate [extracellular] -> glucuronide-thiomethyl-acetaminophen conjugate [cytoplasm]. transport of D-Glucuronate glucuronide-thiomethyl-acetaminophen conjugate, encoded by 1071400.3.1850_58.peg.
- Water [extracellular] <-> Water [cytoplasm]. H2O Transport via Diffusion, no gene assigned. MetaNetX MNXR98641.
- ATP [cytoplasm] + Water [cytoplasm] + Protoheme [extracellular] -> ADP [cytoplasm] + proton [cytoplasm] + Protoheme [cytoplasm] + hydrogenphosphate [cytoplasm]. Heme transport via ABC system (EC 3.6.3.41), no gene assigned. MetaNetX MNXR76153.
- ATP [cytoplasm] + Water [cytoplasm] + Hg2+ [cytoplasm] -> ADP [cytoplasm] + proton [cytoplasm] + Hg2+ [extracellular] + hydrogenphosphate [cytoplasm]. Mercury (Hg+2) ABC transporter, encoded by LBUCD034_RS01695 or LBUCD034_RS09125 or LBUCD034_RS01045. MetaNetX MNXR2956.
- 4-Amino-5-hydroxymethyl-2-methylpyrimidine [extracellular] + ATP [cytoplasm] + Water [cytoplasm] -> 4-Amino-5-hydroxymethyl-2-methylpyrimidine [cytoplasm] + ADP [cytoplasm] + proton [cytoplasm] + hydrogenphosphate [cytoplasm]. Hydroxymethylpyrimidine transport via ABC, encoded by 1071400.3.1965_26.peg or 1071400.3.1966_29.peg or 1071400.3.1967_28.peg.
- Hesperetin 3,7-Diglucuronide [extracellular] -> Hesperetin 3,7-Diglucuronide [cytoplasm]. transport of D-Glucuronate Hesperetin 3 7-Diglucuronide, encoded by 1071400.3.1850_58.peg.
- Hesperetin 3-O-Glucuronide 7-Sulfate [extracellular] -> Hesperetin 3-O-Glucuronide 7-Sulfate [cytoplasm]. transport of D-Glucuronate Hesperetin 3-O-Glucuronide 7-Sulfate, encoded by 1071400.3.1850_58.peg.
- Hesperetin 3-O-Sulfate [cytoplasm] -> Hesperetin 3-O-Sulfate [extracellular]. beta-glucuronidase reaction product export Hesperetin 3-O-Sulfate, no gene assigned.
- Hesperetin 7-O-Glucuronide 3-Sulfate [extracellular] -> Hesperetin 7-O-Glucuronide 3-Sulfate [cytoplasm]. transport of D-Glucuronate Hesperetin 7-O-Glucuronide 3-Sulfate, encoded by 1071400.3.1850_58.peg.
- Hesperetin 7-O-Sulfate [cytoplasm] -> Hesperetin 7-O-Sulfate [extracellular]. beta-glucuronidase reaction product export Hesperetin 7-O-Sulfate, no gene assigned.
- Hesperetin [cytoplasm] -> Hesperetin [extracellular]. beta-glucuronidase reaction product export Hesperetin, no gene assigned.
- Hypoxanthine [extracellular] <-> Hypoxanthine [cytoplasm]. Hypoxanthine Transport, encoded by LBUCD034_RS11125. MetaNetX MNXR100749.
- ibuprofen acyl glucuronide [extracellular] -> ibuprofen acyl glucuronide [cytoplasm]. transport of D-Glucuronate ibuprofen acyl glucuronide, encoded by 1071400.3.1850_58.peg.
- ibuprofen-S [cytoplasm] -> ibuprofen-S [extracellular]. beta-glucuronidase reaction product export ibuprofen-S, no gene assigned.
- proton [extracellular] + L-isoleucine [extracellular] <-> proton [cytoplasm] + L-isoleucine [cytoplasm]. L-isoleucine reversible transport via proton symport, encoded by LBUCD034_RS11760. MetaNetX MNXR3095.
- L-isoleucine [extracellular] + Sodium [extracellular] -> L-isoleucine [cytoplasm] + Sodium [cytoplasm]. Transport of L-Isoleucine  via Sodium Symport, encoded by 1071400.3.231_27.peg or 1071400.3.232_27.peg or 1071400.3.2337_27.peg. MetaNetX MNXR100823.
- Indomethacin Glucuronide [extracellular] -> Indomethacin Glucuronide [cytoplasm]. transport of D-Glucuronate Indomethacin Glucuronide, encoded by 1071400.3.1850_58.peg.
- Indomethacin [cytoplasm] -> Indomethacin [extracellular]. beta-glucuronidase reaction product export Indomethacin, no gene assigned.
- Indanyl Glucuronide M1 [extracellular] -> Indanyl Glucuronide M1 [cytoplasm]. transport of D-Glucuronate Indanyl Glucuronide M1, encoded by 1071400.3.1850_58.peg.
- Indinavir [cytoplasm] -> Indinavir [extracellular]. beta-glucuronidase reaction product export Indinavir, no gene assigned.
- Isosorbide 5-Mononitrate 2-Beta-D-Glucuronide [extracellular] -> Isosorbide 5-Mononitrate 2-Beta-D-Glucuronide [cytoplasm]. transport of D-Glucuronate Isosorbide 5-Mononitrate 2-Beta-D-Glucuronide, encoded by 1071400.3.1850_58.peg.
- Isosorbide 5-Mononitrate [cytoplasm] -> Isosorbide 5-Mononitrate [extracellular]. beta-glucuronidase reaction product export Isosorbide 5-Mononitrate, no gene assigned.
- Ketoprofen Glucuronide [extracellular] -> Ketoprofen Glucuronide [cytoplasm]. transport of D-Glucuronate Ketoprofen Glucuronide, encoded by 1071400.3.1850_58.peg.
- Ketoprofen (2-(3-Benzoylphenyl)Propionic Acid) [cytoplasm] -> Ketoprofen (2-(3-Benzoylphenyl)Propionic Acid) [extracellular]. beta-glucuronidase reaction product export Ketoprofen (2-(3-Benzoylphenyl)Propionic Acid), no gene assigned.
- proton [extracellular] + Lactulose [extracellular] <-> proton [cytoplasm] + Lactulose [cytoplasm]. Lactulose transport via proton symport, no gene assigned.
- lithocholate [cytoplasm] + proton [cytoplasm] <-> lithocholate [extracellular] + proton [extracellular]. Lithocholate exporter, no gene assigned.
- proton [extracellular] + Lactose [extracellular] <-> proton [cytoplasm] + Lactose [cytoplasm]. Lactose transport via proton symport, encoded by LBUCD034_RS09495. MetaNetX MNXR3208.
- proton [extracellular] + L-leucine [extracellular] <-> proton [cytoplasm] + L-leucine [cytoplasm]. L-leucine reversible transport via proton symport, encoded by LBUCD034_RS11760. MetaNetX MNXR3223.
- L-leucine [extracellular] + Sodium [extracellular] -> L-leucine [cytoplasm] + Sodium [cytoplasm]. Transport of L-Leucine via Sodium Symport, encoded by 1071400.3.231_27.peg or 1071400.3.232_27.peg or 1071400.3.2337_27.peg. MetaNetX MNXR101056.
- Losartan-E3174/ losartan-M6 [cytoplasm] -> Losartan-E3174/ losartan-M6 [extracellular]. beta-glucuronidase reaction product export Losartan-E3174/ losartan-M6, no gene assigned.
- Losartan-N1-glucuronide [extracellular] -> Losartan-N1-glucuronide [cytoplasm]. transport of D-Glucuronate Losartan-N1-glucuronide, encoded by 1071400.3.1850_58.peg.
- Losartan-M4 (glucuronide derivative) [extracellular] -> Losartan-M4 (glucuronide derivative) [cytoplasm]. transport of D-Glucuronate Losartan-M4 (glucuronide derivative), encoded by 1071400.3.1850_58.peg.
- Losartan-N2-glucuronide / Losartan-M7 [extracellular] -> Losartan-N2-glucuronide / Losartan-M7 [cytoplasm]. transport of D-Glucuronate Losartan-N2-glucuronide / Losartan-M7, encoded by 1071400.3.1850_58.peg.
- Losartan [cytoplasm] -> Losartan [extracellular]. beta-glucuronidase reaction product export Losartan, no gene assigned.
- proton [extracellular] + L-lactate [extracellular] <-> proton [cytoplasm] + L-lactate [cytoplasm]. L-Lactate Reversible Transport via Proton Symport, no gene assigned. MetaNetX MNXR101277.
- ATP [cytoplasm] + Water [cytoplasm] + Maltose [extracellular] -> ADP [cytoplasm] + proton [cytoplasm] + Maltose [cytoplasm] + hydrogenphosphate [cytoplasm]. maltose transport via ABC system (EC 3.6.3.19), no gene assigned. MetaNetX MNXR3403.
- Maltose [extracellular] + Phosphoenolpyruvate [cytoplasm] -> Maltose 6-phosphate [cytoplasm] + Pyruvate [cytoplasm]. maltose transport via PEP:Pyr PTS, encoded by unknown gene and LBUCD034_RS08265 and unknown genes. MetaNetX MNXR3404.
- D-Mannose [extracellular] + Phosphoenolpyruvate [cytoplasm] -> D-Mannose 6-phosphate [cytoplasm] + Pyruvate [cytoplasm]. D-mannose transport via PEP:Pyr PTS, encoded by LBUCD034_RS07510 or (unknown gene and LBUCD034_RS07525 and LBUCD034_RS07520 and LBUCD034_RS08265 and LBUCD034_RS07515). MetaNetX MNXR3429.
- Midazolam-Glucuronide [extracellular] -> Midazolam-Glucuronide [cytoplasm]. transport of D-Glucuronate Midazolam-glucuronide, encoded by 1071400.3.1850_58.peg.
- Midazolam Glucuronide [extracellular] -> Midazolam Glucuronide [cytoplasm]. transport of D-Glucuronate Midazolam Glucuronide, encoded by 1071400.3.1850_58.peg.
- Midazolam [cytoplasm] -> Midazolam [extracellular]. beta-glucuronidase reaction product export Midazolam, no gene assigned.
- ATP [cytoplasm] + Water [cytoplasm] + Melibiose [extracellular] -> ADP [cytoplasm] + proton [cytoplasm] + Melibiose [cytoplasm] + hydrogenphosphate [cytoplasm]. melibiose transport via ABC system (import), no gene assigned.
- ATP [cytoplasm] + Water [cytoplasm] + L-methionyl-L-alanine [extracellular] -> ADP [cytoplasm] + proton [cytoplasm] + L-methionyl-L-alanine [cytoplasm] + hydrogenphosphate [cytoplasm]. L-methionyl-L-alanine transport via ABC system, encoded by LBUCD034_RS11290 or LBUCD034_RS09255 or LBUCD034_RS11280 or LBUCD034_RS09265 or LBUCD034_RS11295 or LBUCD034_RS09260 or LBUCD034_RS01325 or LBUCD034_RS00825 or LBUCD034_RS00865 or LBUCD034_RS00185 or LBUCD034_RS12305 or LBUCD034_RS00240 or LBUCD034_RS09275 or LBUCD034_RS06315 or LBUCD034_RS00705 or LBUCD034_RS12310 or LBUCD034_RS01195 or LBUCD034_RS06720 or LBUCD034_RS01510 or LBUCD034_RS09460 or LBUCD034_RS09280 or LBUCD034_RS11275. MetaNetX MNXR79907.
- ATP [cytoplasm] + Water [cytoplasm] + D-Methionine [extracellular] -> ADP [cytoplasm] + proton [cytoplasm] + D-Methionine [cytoplasm] + hydrogenphosphate [cytoplasm]. D-methionine transport via ABC system, encoded by (LBUCD034_RS00430 or WP_014939818.1 or LBUCD034_RS04915) and (LBUCD034_RS00440 or LBUCD034_RS04910) and unknown gene. MetaNetX MNXR3489.
- ATP [cytoplasm] + Water [cytoplasm] + L-Methionine Sulfoxide [extracellular] -> ADP [cytoplasm] + proton [cytoplasm] + L-Methionine Sulfoxide [cytoplasm] + hydrogenphosphate [cytoplasm]. L-methionine S-oxide transport via ABC system, encoded by unknown gene and (LBUCD034_RS04910 or LBUCD034_RS00440) and (LBUCD034_RS00430 or WP_014939818.1 or LBUCD034_RS04915). MetaNetX MNXR3496.
- ATP [cytoplasm] + Water [cytoplasm] + L-methionine-R-sulfoxide [extracellular] -> ADP [cytoplasm] + proton [cytoplasm] + L-methionine-R-sulfoxide [cytoplasm] + hydrogenphosphate [cytoplasm]. L-methionine R-oxide transport via ABC system, encoded by (LBUCD034_RS04915 or WP_014939818.1 or LBUCD034_RS00430) and (LBUCD034_RS04910 or LBUCD034_RS00440) and unknown gene. MetaNetX MNXR27805.
- ATP [cytoplasm] + Water [cytoplasm] + L-methionine [extracellular] -> ADP [cytoplasm] + proton [cytoplasm] + L-methionine [cytoplasm] + hydrogenphosphate [cytoplasm]. L-methionine transport via ABC system, encoded by 1071400.3.87_25.peg or 1071400.3.88_23.peg or 1071400.3.89_24.peg or 1071400.3.961_23.peg or 1071400.3.962_24.peg or 1071400.3.963_25.peg. MetaNetX MNXR3503.
- Misonidazole Glucuronide [extracellular] -> Misonidazole Glucuronide [cytoplasm]. transport of D-Glucuronate Misonidazole Glucuronide, encoded by 1071400.3.1850_58.peg.

Subsystem: Transport, extracellular